# Aminoacyl-tRNA biosynthesis - Treponema denticola
KEGG pathway tde00970
Organism: Treponema denticola (Prokaryotes > Bacteria > Spirochaetota > Treponema)
The steps and any description are KEGG's general ones. This genome's genes are matched to them by orthology.
Class: Genetic Information Processing > Translation

## Reactions
* L-Tyrosine => L-Tyrosyl-tRNA(Tyr). ATP + L-Tyrosine + tRNA(Tyr) <=> AMP + Diphosphate + L-Tyrosyl-tRNA(Tyr) (R02918, EC 6.1.1.1). Catalysed by tyrosyl-tRNA synthetase: tyrS (TDE_0861).
* L-Alanine => L-Alanyl-tRNA. ATP + L-Alanine + tRNA(Ala) <=> AMP + Diphosphate + L-Alanyl-tRNA (R03038, EC 6.1.1.7). Catalysed by alanyl-tRNA synthetase: alaS (TDE_1659).
* L-Arginine => L-Arginyl-tRNA(Arg). ATP + L-Arginine + tRNA(Arg) <=> AMP + Diphosphate + L-Arginyl-tRNA(Arg) (R03646, EC 6.1.1.19). Catalysed by arginyl-tRNA synthetase: argS (TDE_0971).
* L-Asparagine => L-Asparaginyl-tRNA(Asn). ATP + L-Asparagine + tRNA(Asn) <=> AMP + Diphosphate + L-Asparaginyl-tRNA(Asn) (R03648, EC 6.1.1.22). Catalysed by asparaginyl-tRNA synthetase: asnS (TDE_0980).
* L-Asparaginyl-tRNA(Asn) => L-Aspartyl-tRNA(Asn). L-Asparaginyl-tRNA(Asn) + L-Glutamate + Orthophosphate + ADP <=> L-Aspartyl-tRNA(Asn) + L-Glutamine + ATP + H2O (R04212, EC 6.3.5.6). Catalysed by aspartyl-tRNA(Asn)/glutamyl-tRNA(Gln) amidotransferase subunit A: gatA (TDE_0576); aspartyl-tRNA(Asn)/glutamyl-tRNA(Gln) amidotransferase subunit B: gatB (TDE_0575); aspartyl-tRNA(Asn)/glutamyl-tRNA(Gln) amidotransferase subunit C: gatC (TDE_0577).
* L-Cysteine => L-Cysteinyl-tRNA(Cys). ATP + L-Cysteine + tRNA(Cys) <=> AMP + Diphosphate + L-Cysteinyl-tRNA(Cys) (R03650, EC 6.1.1.16). Catalysed by cysteinyl-tRNA synthetase: cysS (TDE_0092).
* Glutaminyl-tRNA => L-Glutamyl-tRNA(Gln). Glutaminyl-tRNA + L-Glutamate + Orthophosphate + ADP <=> L-Glutamyl-tRNA(Gln) + L-Glutamine + ATP + H2O (R03905, EC 6.3.5.7). Catalysed by aspartyl-tRNA(Asn)/glutamyl-tRNA(Gln) amidotransferase subunit A: gatA; aspartyl-tRNA(Asn)/glutamyl-tRNA(Gln) amidotransferase subunit B: gatB; aspartyl-tRNA(Asn)/glutamyl-tRNA(Gln) amidotransferase subunit C: gatC.
* Glycine => Glycyl-tRNA(Gly). ATP + Glycine + tRNA(Gly) <=> AMP + Diphosphate + Glycyl-tRNA(Gly) (R03654, EC 6.1.1.14). Catalysed by glycyl-tRNA synthetase: glyS (TDE_0020).
* L-Histidine => L-Histidyl-tRNA(His). ATP + L-Histidine + tRNA(His) <=> AMP + Diphosphate + L-Histidyl-tRNA(His) (R03655, EC 6.1.1.21). Catalysed by histidyl-tRNA synthetase: hisS (TDE_1442).
* L-Isoleucine => L-Isoleucyl-tRNA(Ile). ATP + L-Isoleucine + tRNA(Ile) <=> AMP + Diphosphate + L-Isoleucyl-tRNA(Ile) (R03656, EC 6.1.1.5). Catalysed by isoleucyl-tRNA synthetase: ileS (TDE_2663).
* L-Leucine => L-Leucyl-tRNA. ATP + L-Leucine + tRNA(Leu) <=> AMP + Diphosphate + L-Leucyl-tRNA (R03657, EC 6.1.1.4). Catalysed by leucyl-tRNA synthetase: leuS (TDE_2339).
* L-Lysine => L-Lysyl-tRNA. ATP + L-Lysine + tRNA(Lys) <=> AMP + Diphosphate + L-Lysyl-tRNA (R03658, EC 6.1.1.6). Catalysed by lysyl-tRNA synthetase, class I: lysS (TDE_2553).
* L-Methionine => L-Methionyl-tRNA. ATP + L-Methionine + tRNA(Met) <=> AMP + Diphosphate + L-Methionyl-tRNA (R03659, EC 6.1.1.10). Catalysed by methionyl-tRNA synthetase: metG (TDE_1063).
* L-Methionyl-tRNA + 10-Formyltetrahydrofolate <=> Tetrahydrofolate + N-Formylmethionyl-tRNA (R03940, EC 2.1.2.9). Catalysed by methionyl-tRNA formyltransferase: fmt (TDE_1644).
* L-Phenylalanine => L-Phenylalanyl-tRNA(Phe). ATP + L-Phenylalanine + tRNA(Phe) <=> AMP + Diphosphate + L-Phenylalanyl-tRNA(Phe) (R03660, EC 6.1.1.20). Catalysed by phenylalanyl-tRNA synthetase alpha chain: pheS (TDE_0109); phenylalanyl-tRNA synthetase beta chain: pheT (TDE_1927).
* L-Proline => L-Prolyl-tRNA(Pro). ATP + L-Proline + tRNA(Pro) <=> AMP + Diphosphate + L-Prolyl-tRNA(Pro) (R03661, EC 6.1.1.15). Catalysed by prolyl-tRNA synthetase: proS (TDE_2220).
* L-Serine => L-Seryl-tRNA(Ser). ATP + L-Serine + tRNA(Ser) <=> AMP + Diphosphate + L-Seryl-tRNA(Ser) (R03662, EC 6.1.1.11). Catalysed by seryl-tRNA synthetase: serS (TDE_2307).
* L-Threonine => L-Threonyl-tRNA(Thr). ATP + L-Threonine + tRNA(Thr) <=> AMP + Diphosphate + L-Threonyl-tRNA(Thr) (R03663, EC 6.1.1.3). Catalysed by threonyl-tRNA synthetase: thrS (TDE_1090).
* L-Tryptophan => L-Tryptophanyl-tRNA(Trp). ATP + L-Tryptophan + tRNA(Trp) <=> AMP + Diphosphate + L-Tryptophanyl-tRNA(Trp) (R03664, EC 6.1.1.2). Catalysed by tryptophanyl-tRNA synthetase: TDE_1588.
* L-Valine => L-Valyl-tRNA(Val). ATP + L-Valine + tRNA(Val) <=> AMP + Diphosphate + L-Valyl-tRNA(Val) (R03665, EC 6.1.1.9). Catalysed by valyl-tRNA synthetase: valS (TDE_1364).
* L-Aspartate => L-Aspartyl-tRNA(Asp). tRNA(Asp) + L-Aspartate + ATP <=> L-Aspartyl-tRNA(Asp) + Diphosphate + AMP (R05577, EC 6.1.1.12). Catalysed by aspartyl-tRNA synthetase: aspS (TDE_1587).
* L-Glutamate => L-Glutamyl-tRNA(Glu). tRNA(Glu) + L-Glutamate + ATP <=> L-Glutamyl-tRNA(Glu) + Diphosphate + AMP (R05578, EC 6.1.1.17). Catalysed by glutamyl-tRNA synthetase: gltX (TDE_0204).
* L-Serine => L-Seryl-tRNA(Sec). ATP + L-Serine + tRNA(Sec) <=> AMP + Diphosphate + L-Seryl-tRNA(Sec) (R08218, EC 6.1.1.11). Catalysed by seryl-tRNA synthetase: serS.
* L-Seryl-tRNA(Sec) => L-Selenocysteinyl-tRNA(Sec). L-Seryl-tRNA(Sec) + Selenophosphoric acid <=> L-Selenocysteinyl-tRNA(Sec) + Orthophosphate (R08219, EC 2.9.1.1). Catalysed by L-seryl-tRNA(Ser) seleniumtransferase: selA (TDE_2477).

## Other genes on the map
* TDE_tRNA-Ala-2: tRNA-Ala [K14218]
* TDE_tRNA-Ala-1: tRNA-Ala [K14218]
* TDE_tRNA-Ala-3: tRNA-Ala [K14218]
* TDE_tRNA-Arg-4: tRNA-Arg [K14219]
* TDE_tRNA-Arg-2: tRNA-Arg [K14219]
* TDE_tRNA-Arg-1: tRNA-Arg [K14219]
* TDE_tRNA-Arg-3: tRNA-Arg [K14219]
* TDE_tRNA-Asn-1: tRNA-Asn [K14220]
* TDE_tRNA-Asp-1: tRNA-Asp [K14221]
* TDE_tRNA-Cys-1: tRNA-Cys [K14222]
* TDE_tRNA-Gln-1: tRNA-Gln [K14223]
* TDE_tRNA-Gln-2: tRNA-Gln [K14223]
* TDE_tRNA-Glu-2: tRNA-Glu [K14224]
* TDE_tRNA-Glu-1: tRNA-Glu [K14224]
* TDE_tRNA-Gly-2: tRNA-Gly [K14225]
* TDE_tRNA-Gly-1: tRNA-Gly [K14225]
* TDE_tRNA-His-1: tRNA-His [K14226]
* TDE_tRNA-Ile-1: tRNA-Ile [K14227]
* TDE_tRNA-Leu-3: tRNA-Leu [K14228]
* TDE_tRNA-Leu-2: tRNA-Leu [K14228]
* TDE_tRNA-Leu-4: tRNA-Leu [K14228]
* TDE_tRNA-Leu-5: tRNA-Leu [K14228]
* TDE_tRNA-Leu-1: tRNA-Leu [K14228]
* TDE_tRNA-Lys-1: tRNA-Lys [K14229]
* TDE_tRNA-Lys-2: tRNA-Lys [K14229]
* TDE_tRNA-Met-1: tRNA-Met [K14230]
* TDE_tRNA-Met-2: tRNA-Met [K14230]
* TDE_tRNA-Met-3: tRNA-Met [K14230]
* TDE_tRNA-Phe-1: tRNA-Phe [K14231]
* TDE_tRNA-Pro-1: tRNA-Pro [K14232]
* TDE_tRNA-Pro-3: tRNA-Pro [K14232]
* TDE_tRNA-Pro-2: tRNA-Pro [K14232]
* TDE_tRNA-Ser-2: tRNA-Ser [K14233]
* TDE_tRNA-Ser-1: tRNA-Ser [K14233]
* TDE_tRNA-Pseudo-1: pseudogene [K14233]
* TDE_tRNA-Thr-3: tRNA-Thr [K14234]
* TDE_tRNA-Thr-2: tRNA-Thr [K14234]
* TDE_tRNA-Thr-1: tRNA-Thr [K14234]
* TDE_tRNA-Trp-1: tRNA-Trp [K14235]
* TDE_tRNA-Tyr-1: tRNA-Tyr [K14236]
* TDE_tRNA-Val-1: tRNA-Val [K14237]
* TDE_tRNA-Val-2: tRNA-Val [K14237]
* TDE_tRNA-SeC_p_-1: tRNA-Sec [K14238]
